# ednrba
Organism: Danio rerio

Ligands in cell-cell communication lists:
edn2: listed by CellChatDB, ConnectomeDB2025; EDN signalling; secreted signaling; KEGG: mmu04080; inferred from the human pair; PMID 2175397
edn3b: listed by CellChatDB, ConnectomeDB2025; EDN signalling; secreted signaling; KEGG: mmu04080; inferred from the human pair; PMID 11982704, 1713452, 2175397, 7524189, 8001160, 8086489, 8904635
edn1: listed by ConnectomeDB2025; inferred from the human pair; PMID 12972292, 1713452, 2175397, 7524189